A KEGG organism pathway
Organism: Pontivivens nitratireducens (Prokaryotes > Bacteria > Alphaproteobacteria > Pontivivens)
Derived from the reference map by orthology, which does not show that the pathway is active here.

Reaction sequence 1
(1) Phosphoenolpyruvate + D-Erythrose 4-phosphate => 2-Dehydro-3-deoxy-D-arabino-heptonate 7-phosphate. Phosphoenolpyruvate + D-Erythrose 4-phosphate + H2O <=> 2-Dehydro-3-deoxy-D-arabino-heptonate 7-phosphate + Orthophosphate (R01826, EC 2.5.1.54). Catalysed by 3-deoxy-7-phosphoheptulonate synthase: G8E03_08515.
(2) 2-Dehydro-3-deoxy-D-arabino-heptonate 7-phosphate => 3-Dehydroquinate. 2-Dehydro-3-deoxy-D-arabino-heptonate 7-phosphate <=> 3-Dehydroquinate + Orthophosphate (R03083, EC 4.2.3.4). Catalysed by 3-dehydroquinate synthase: G8E03_10750.
(3) 3-Dehydroquinate <=> 3-Dehydroshikimate. 3-Dehydroquinate <=> 3-Dehydroshikimate + H2O (R03084, EC 4.2.1.10). Catalysed by 3-dehydroquinate dehydratase II: aroQ (G8E03_12680).
(4) 3-Dehydroshikimate <=> Shikimate. Shikimate + NADP+ <=> 3-Dehydroshikimate + NADPH + H+ (R02413, EC 1.1.1.25). Catalysed by shikimate dehydrogenase: G8E03_02960.
(5) Shikimate => Shikimate 3-phosphate. ATP + Shikimate <=> ADP + Shikimate 3-phosphate (R02412, EC 2.7.1.71). Catalysed by shikimate kinase: G8E03_10755.
(6) Shikimate 3-phosphate <=> 5-O-(1-Carboxyvinyl)-3-phosphoshikimate. Phosphoenolpyruvate + Shikimate 3-phosphate <=> Orthophosphate + 5-O-(1-Carboxyvinyl)-3-phosphoshikimate (R03460, EC 2.5.1.19). Catalysed by 3-phosphoshikimate 1-carboxyvinyltransferase: aroA (G8E03_14570).
(7) 5-O-(1-Carboxyvinyl)-3-phosphoshikimate => Chorismate. 5-O-(1-Carboxyvinyl)-3-phosphoshikimate <=> Chorismate + Orthophosphate (R01714, EC 4.2.3.5). Catalysed by chorismate synthase: aroC (G8E03_01500).

Reaction sequence 2
(1) Chorismate => Anthranilate. Chorismate + Ammonia <=> Anthranilate + Pyruvate + H2O (R00985, EC 4.1.3.27). Catalysed by anthranilate synthase component I: G8E03_10800; anthranilate synthase component II: G8E03_10810. Alternatively: Chorismate + L-Glutamine <=> Anthranilate + Pyruvate + L-Glutamate (R00986, EC 4.1.3.27). Catalysed by anthranilate synthase component I: G8E03_10800; anthranilate synthase component II: G8E03_10810.
(2) Anthranilate <=> N-(5-Phospho-D-ribosyl)anthranilate. N-(5-Phospho-D-ribosyl)anthranilate + Diphosphate <=> Anthranilate + 5-Phospho-alpha-D-ribose 1-diphosphate (R01073, EC 2.4.2.18). Catalysed by anthranilate phosphoribosyltransferase: trpD (G8E03_10815).
(3) N-(5-Phospho-D-ribosyl)anthranilate <=> 1-(2-Carboxyphenylamino)-1-deoxy-D-ribulose 5-phosphate (R03509, EC 5.3.1.24). Catalysed by phosphoribosylanthranilate isomerase: G8E03_14540.
(4) 1-(2-Carboxyphenylamino)-1-deoxy-D-ribulose 5-phosphate <=> Indoleglycerol phosphate. 1-(2-Carboxyphenylamino)-1-deoxy-D-ribulose 5-phosphate <=> Indoleglycerol phosphate + CO2 + H2O (R03508, EC 4.1.1.48). Catalysed by indole-3-glycerol phosphate synthase: trpC (G8E03_10825).
(5) Indoleglycerol phosphate <=> L-Tryptophan. L-Serine + Indoleglycerol phosphate <=> L-Tryptophan + D-Glyceraldehyde 3-phosphate + H2O (R02722, EC 4.2.1.20). Catalysed by tryptophan synthase alpha chain: G8E03_14510; tryptophan synthase beta chain: trpB (G8E03_14535).

Reaction sequence 3
(1) Chorismate <=> Prephenate (R01715, EC 5.4.99.5). Catalysed by chorismate mutase: G8E03_05410.
(2) Prephenate => Phenylpyruvate. Prephenate <=> Phenylpyruvate + H2O + CO2 (R01373, EC 4.2.1.51). Catalysed by prephenate dehydratase: G8E03_13935.
(3) Phenylpyruvate <=> L-Phenylalanine. L-Phenylalanine + 2-Oxoglutarate <=> Phenylpyruvate + L-Glutamate (R00694, EC 2.6.1.1, 2.6.1.9). Catalysed by aspartate aminotransferase: G8E03_10670; aspartate aminotransferase: G8E03_07085; histidinol-phosphate aminotransferase: G8E03_00915, G8E03_09175.

Further reactions
  Prephenate <=> 3-(4-Hydroxyphenyl)pyruvate. Prephenate + NAD+ <=> 3-(4-Hydroxyphenyl)pyruvate + CO2 + NADH + H+ (R01728, EC 1.3.1.12). Catalysed by cyclohexadieny/prephenate dehydrogenase: G8E03_00920.
  3-(4-Hydroxyphenyl)pyruvate <=> L-Tyrosine. L-Tyrosine + 2-Oxoglutarate <=> 3-(4-Hydroxyphenyl)pyruvate + L-Glutamate (R00734, EC 2.6.1.1, 2.6.1.9). Catalysed by aspartate aminotransferase: G8E03_10670; aspartate aminotransferase: G8E03_07085; histidinol-phosphate aminotransferase: G8E03_00915, G8E03_09175.
  L-Arogenate => L-Tyrosine. L-Arogenate + NAD+ <=> L-Tyrosine + CO2 + NADH + H+ (R00732, EC 1.3.1.43). Catalysed by cyclohexadieny/prephenate dehydrogenase: G8E03_00920.
  L-Arogenate => L-Phenylalanine. L-Arogenate <=> L-Phenylalanine + H2O + CO2 (R00691, EC 4.2.1.51). Catalysed by prephenate dehydratase: G8E03_13935.
  Indoleglycerol phosphate <=> Indole. Indoleglycerol phosphate <=> Indole + D-Glyceraldehyde 3-phosphate (R02340, EC 4.2.1.20). Catalysed by tryptophan synthase alpha chain: G8E03_14510; tryptophan synthase beta chain: trpB.
  Indole => L-Tryptophan. L-Serine + Indole <=> L-Tryptophan + H2O (R00674, EC 4.2.1.20). Catalysed by tryptophan synthase alpha chain: G8E03_14510; tryptophan synthase beta chain: trpB.

Name of this pathway: Phenylalanine, tyrosine and tryptophan biosynthesis - Pontivivens nitratireducens
KEGG pathway mon00400
Class: Metabolism > Amino acid metabolism

Modules complete in this genome
  Shikimate pathway, phosphoenolpyruvate + erythrose-4P => chorismate (M00022)
  Tryptophan biosynthesis, chorismate => tryptophan (M00023)
